Clusters of the STRING functional association network
Organism: Malus domestica
Each line gives the genes, then the name.

DVH24_031425, DVH24_003207, DVH24_037681, DVH24_000183, DVH24_023913 -> Mixed, incl. Cytoplasmic side of endosome membrane, and Rab GDI protein
DVH24_036727, DVH24_026975, DVH24_035558, DVH24_008535, DVH24_011218 -> NOP5NT (NUC127) domain, and Fibrillarin, conserved site
DVH24_021258, DVH24_042665, DVH24_029276, DVH24_011074, DVH24_014457, DVH24_005278, DVH24_026309 -> Mixed, incl. Rab GDI protein, and Cytoplasmic side of endosome membrane
DVH24_027796, DVH24_027879, DVH24_028048, DVH24_028280, DVH24_007623, DVH24_029867, DVH24_019530, DVH24_040285, DVH24_041120, DVH24_005802, DVH24_027355, DVH24_005908, DVH24_022139, DVH24_032467, DVH24_032462, DVH24_023909, DVH24_011985, DVH24_011132, DVH24_037792, DVH24_038851, DVH24_038961, DVH24_006585, DVH24_005282, DVH24_026480, DVH24_005396 -> HOPS complex, and Vacuolar fusion protein Ccz1
DVH24_027879, DVH24_028048, DVH24_028280, DVH24_029867, DVH24_019530, DVH24_040285, DVH24_005802, DVH24_005908, DVH24_022139, DVH24_032467, DVH24_032462, DVH24_023909, DVH24_011985, DVH24_011132, DVH24_037792, DVH24_038961, DVH24_005282, DVH24_026480, DVH24_005396 -> HOPS complex, and Vam6/VPS39/TRAP1 family
DVH24_027879, DVH24_028048, DVH24_028280, DVH24_029867, DVH24_019530, DVH24_005802, DVH24_032467, DVH24_023909, DVH24_011985, DVH24_011132, DVH24_038961, DVH24_005282, DVH24_026480 -> HOPS complex
DVH24_027879, DVH24_028048, DVH24_019530, DVH24_005802, DVH24_023909 -> CORVET complex
DVH24_028280, DVH24_029867, DVH24_032467, DVH24_038961, DVH24_005282 -> HOPS complex
DVH24_025180, DVH24_003267, DVH24_034944, DVH24_011075, DVH24_026459 -> Contractile ring, and Wax synthase
DVH24_039510, DVH24_034178, DVH24_003336, DVH24_026907, DVH24_041682, DVH24_009494, DVH24_023877, DVH24_003028, DVH24_001426, DVH24_004125, DVH24_023334 -> Mixed, incl. Rab3GAP catalytic subunit, and Rab3GAP regulatory subunit
DVH24_003336, DVH24_026907, DVH24_041682, DVH24_009494, DVH24_023877, DVH24_003028 -> Rab3GAP regulatory subunit, and Rab3GAP catalytic subunit
DVH24_039772, DVH24_024792, DVH24_002957, DVH24_015284, DVH24_017802 -> Box C/D RNP complex
DVH24_037129, DVH24_013540, DVH24_018882, DVH24_016722, DVH24_013005, DVH24_029313, DVH24_030228, DVH24_039502, DVH24_019011, DVH24_002134, DVH24_023811, DVH24_023505, DVH24_004684, DVH24_006187, DVH24_035103, DVH24_027114, DVH24_033008, DVH24_034431, DVH24_031893, DVH24_020112, DVH24_033414, DVH24_020997, DVH24_015896, DVH24_033580, DVH24_025022, DVH24_015901, DVH24_024759, DVH24_008852, DVH24_008396, DVH24_007755, DVH24_008043, DVH24_024765, DVH24_007743, DVH24_009137, DVH24_011197, DVH24_037912, DVH24_001458, DVH24_026633, DVH24_038552, DVH24_006436, DVH24_038009, DVH24_004204, DVH24_017979, DVH24_026120, DVH24_026021, DVH24_022317 -> Tubulin, and Microtubule plus-end binding
DVH24_037129, DVH24_013540, DVH24_018882, DVH24_016722, DVH24_013005, DVH24_029313, DVH24_030228, DVH24_039502, DVH24_019011, DVH24_023811, DVH24_023505, DVH24_004684, DVH24_006187, DVH24_035103, DVH24_033008, DVH24_034431, DVH24_031893, DVH24_020112, DVH24_033414, DVH24_020997, DVH24_015896, DVH24_033580, DVH24_025022, DVH24_015901, DVH24_024759, DVH24_008852, DVH24_008396, DVH24_007755, DVH24_008043, DVH24_024765, DVH24_007743, DVH24_009137, DVH24_011197, DVH24_037912, DVH24_001458, DVH24_026633, DVH24_038552, DVH24_006436, DVH24_038009, DVH24_026021, DVH24_022317 -> Tubulin, and Microtubule plus-end binding
DVH24_013540, DVH24_018882, DVH24_016722, DVH24_013005, DVH24_029313, DVH24_039502, DVH24_019011, DVH24_023811, DVH24_023505, DVH24_006187, DVH24_035103, DVH24_034431, DVH24_031893, DVH24_020112, DVH24_033414, DVH24_020997, DVH24_015896, DVH24_033580, DVH24_025022, DVH24_015901, DVH24_024759, DVH24_008852, DVH24_008396, DVH24_007755, DVH24_008043, DVH24_024765, DVH24_009137, DVH24_011197, DVH24_037912, DVH24_001458, DVH24_026633, DVH24_038552, DVH24_006436, DVH24_038009, DVH24_026021, DVH24_022317 -> Tubulin, and Microtubule plus-end binding
DVH24_013540, DVH24_018882, DVH24_016722, DVH24_013005, DVH24_029313, DVH24_019011, DVH24_023811, DVH24_023505, DVH24_035103, DVH24_034431, DVH24_031893, DVH24_033414, DVH24_015896, DVH24_033580, DVH24_025022, DVH24_015901, DVH24_024759, DVH24_008852, DVH24_008396, DVH24_007755, DVH24_008043, DVH24_024765, DVH24_009137, DVH24_011197, DVH24_037912, DVH24_026633, DVH24_038552, DVH24_006436, DVH24_038009, DVH24_022317 -> Tubulin, C-terminal, and Microtubule plus-end binding
DVH24_016722, DVH24_029313, DVH24_019011, DVH24_023811, DVH24_023505, DVH24_035103, DVH24_034431, DVH24_031893, DVH24_033414, DVH24_015896, DVH24_025022, DVH24_015901, DVH24_024759, DVH24_008852, DVH24_007755, DVH24_008043, DVH24_024765, DVH24_011197, DVH24_037912, DVH24_026633, DVH24_038552, DVH24_006436, DVH24_038009, DVH24_022317 -> Tubulin, C-terminal, and Microtubule plus-end binding
DVH24_016722, DVH24_029313, DVH24_019011, DVH24_023811, DVH24_035103, DVH24_031893, DVH24_025022, DVH24_024759, DVH24_008852, DVH24_008043, DVH24_024765, DVH24_037912, DVH24_038552, DVH24_038009, DVH24_022317 -> Microtubule plus-end binding, and Beta tubulin, autoregulation binding site
DVH24_035103, DVH24_008852, DVH24_008043, DVH24_024765, DVH24_037912, DVH24_038552, DVH24_038009, DVH24_022317 -> Microtubule plus-end binding, and Beta tubulin, autoregulation binding site
DVH24_023505, DVH24_033414, DVH24_015901, DVH24_007755, DVH24_011197, DVH24_006436 -> CFA20 domain, and Tubulin, C-terminal
DVH24_028391, DVH24_007585, DVH24_012319, DVH24_001659, DVH24_040108, DVH24_002062, DVH24_040314, DVH24_041018, DVH24_003626, DVH24_003530, DVH24_031630, DVH24_011862, DVH24_026806, DVH24_002609, DVH24_004302, DVH24_003154, DVH24_038075, DVH24_004295, DVH24_038076, DVH24_038087 -> Mixed, incl. Dynein complex, and Calcium-binding protein KIC/PBP1/KRP1
DVH24_007585, DVH24_001659, DVH24_040108, DVH24_002062, DVH24_040314, DVH24_003626, DVH24_003530, DVH24_011862, DVH24_002609, DVH24_004302, DVH24_038075, DVH24_004295, DVH24_038076, DVH24_038087 -> Mixed, incl. Calcium-binding protein KIC/PBP1/KRP1, and Dynein complex
DVH24_040108, DVH24_040314, DVH24_003626, DVH24_011862, DVH24_002609, DVH24_004295 -> Mixed, incl. Dynein, and Calcium-binding protein KIC/PBP1/KRP1
DVH24_018791, DVH24_025487, DVH24_041379, DVH24_005123, DVH24_008820, DVH24_009178, DVH24_003771 -> Mixed, incl. Dynein, and Ent-kaurenoate oxidase activity
DVH24_033787, DVH24_033792, DVH24_041019, DVH24_041021, DVH24_017465, DVH24_020741, DVH24_020536, DVH24_008086, DVH24_011303, DVH24_002608, DVH24_009765, DVH24_014590 -> Nickel cation binding, and EF hand
DVH24_033787, DVH24_033792, DVH24_041021, DVH24_017465, DVH24_008086, DVH24_011303, DVH24_014590 -> Urease complex, and Urease accessory protein UreG
DVH24_029741, DVH24_016669, DVH24_029253, DVH24_029188, DVH24_019903, DVH24_040315, DVH24_004463, DVH24_036634, DVH24_017122, DVH24_027290, DVH24_041863, DVH24_032121, DVH24_008306, DVH24_008052, DVH24_038082, DVH24_002610, DVH24_038249, DVH24_017814 -> Mixed, incl. Dynein intermediate chain binding, and Calponin homology domain
DVH24_041196, DVH24_041371, DVH24_033485, DVH24_001161, DVH24_017682 -> Mixed, incl. Fcf2/DNTTIP2, and BING4CT (NUC141) domain
DVH24_029741, DVH24_016669, DVH24_029253, DVH24_019903, DVH24_040315, DVH24_017122, DVH24_027290, DVH24_041863, DVH24_008306, DVH24_002610 -> Mixed, incl. Dynein, and F-box protein EID1-like
DVH24_029253, DVH24_040315, DVH24_027290, DVH24_041863, DVH24_002610 -> Dynein, and F-box protein EID1-like
DVH24_029741, DVH24_016669, DVH24_019903, DVH24_017122, DVH24_008306 -> Mixed, incl. Spindle pole body-associated protein Vik1/Cik1, microtubule binding domain, and Sas10/Utp3/C1D
DVH24_029188, DVH24_004463, DVH24_036634, DVH24_032121, DVH24_008052, DVH24_038082, DVH24_038249, DVH24_017814 -> Dynein intermediate chain binding, and Calponin homology domain
DVH24_027755, DVH24_007342, DVH24_037096, DVH24_007378, DVH24_007323, DVH24_018885, DVH24_012042, DVH24_012290, DVH24_012304, DVH24_025362, DVH24_012299, DVH24_019568, DVH24_042674, DVH24_039781, DVH24_023651, DVH24_040526, DVH24_006957, DVH24_034839, DVH24_004943, DVH24_040690, DVH24_005028, DVH24_036395, DVH24_003373, DVH24_003422, DVH24_032840, DVH24_041836, DVH24_013100, DVH24_013107, DVH24_027032, DVH24_035170, DVH24_031921, DVH24_011903, DVH24_020897, DVH24_014113, DVH24_016032, DVH24_024140, DVH24_008157, DVH24_035907, DVH24_035633, DVH24_035905, DVH24_036022, DVH24_035870, DVH24_014966, DVH24_002898, DVH24_003017, DVH24_004191, DVH24_004192, DVH24_003790, DVH24_004193, DVH24_038275, DVH24_030274, DVH24_038671, DVH24_004196, DVH24_004195, DVH24_026043, DVH24_006339, DVH24_006340, DVH24_022878, CaM, eF-1alpha -> Smooth Muscle Contraction, and EF-hand, calcium binding motif
DVH24_027755, DVH24_007342, DVH24_037096, DVH24_007323, DVH24_018885, DVH24_012042, DVH24_012290, DVH24_012304, DVH24_025362, DVH24_012299, DVH24_019568, DVH24_042674, DVH24_039781, DVH24_023651, DVH24_040526, DVH24_006957, DVH24_034839, DVH24_004943, DVH24_040690, DVH24_036395, DVH24_003373, DVH24_003422, DVH24_032840, DVH24_041836, DVH24_013100, DVH24_013107, DVH24_027032, DVH24_035170, DVH24_031921, DVH24_011903, DVH24_020897, DVH24_014113, DVH24_016032, DVH24_024140, DVH24_008157, DVH24_035907, DVH24_035633, DVH24_035905, DVH24_036022, DVH24_014966, DVH24_002898, DVH24_003017, DVH24_004191, DVH24_004192, DVH24_003790, DVH24_004193, DVH24_038275, DVH24_030274, DVH24_038671, DVH24_004196, DVH24_004195, DVH24_022878, CaM, eF-1alpha -> Smooth Muscle Contraction, and EF-hand, calcium binding motif
DVH24_027755, DVH24_007342, DVH24_037096, DVH24_007323, DVH24_018885, DVH24_012042, DVH24_012290, DVH24_012304, DVH24_025362, DVH24_012299, DVH24_019568, DVH24_042674, DVH24_039781, DVH24_023651, DVH24_040526, DVH24_006957, DVH24_034839, DVH24_004943, DVH24_040690, DVH24_036395, DVH24_003373, DVH24_003422, DVH24_032840, DVH24_041836, DVH24_013100, DVH24_013107, DVH24_035170, DVH24_031921, DVH24_011903, DVH24_020897, DVH24_016032, DVH24_024140, DVH24_035907, DVH24_035905, DVH24_036022, DVH24_014966, DVH24_003017, DVH24_004191, DVH24_004192, DVH24_004193, DVH24_038275, DVH24_030274, DVH24_038671, DVH24_004196, DVH24_004195, DVH24_022878, CaM, eF-1alpha -> Smooth Muscle Contraction, and EF-hand, calcium binding motif
DVH24_007342, DVH24_007323, DVH24_018885, DVH24_012042, DVH24_012290, DVH24_012304, DVH24_012299, DVH24_019568, DVH24_039781, DVH24_023651, DVH24_040526, DVH24_006957, DVH24_034839, DVH24_004943, DVH24_036395, DVH24_003373, DVH24_003422, DVH24_041836, DVH24_013107, DVH24_011903, DVH24_020897, DVH24_016032, DVH24_036022, DVH24_014966, DVH24_003017, DVH24_004191, DVH24_004192, DVH24_004193, DVH24_038275, DVH24_004196, DVH24_004195, DVH24_022878 -> Mixed, incl. Smooth Muscle Contraction, and Plant mobile domain
DVH24_007342, DVH24_007323, DVH24_018885, DVH24_012042, DVH24_012304, DVH24_012299, DVH24_019568, DVH24_023651, DVH24_040526, DVH24_006957, DVH24_034839, DVH24_004943, DVH24_036395, DVH24_003373, DVH24_003422, DVH24_013107, DVH24_011903, DVH24_020897, DVH24_036022, DVH24_014966, DVH24_003017, DVH24_004191, DVH24_004192, DVH24_004193, DVH24_004196, DVH24_004195, DVH24_022878 -> Mixed, incl. Smooth Muscle Contraction, and Plant mobile domain
DVH24_007342, DVH24_007323, DVH24_018885, DVH24_012042, DVH24_012304, DVH24_012299, DVH24_019568, DVH24_040526, DVH24_006957, DVH24_034839, DVH24_004943, DVH24_003373, DVH24_003422, DVH24_013107, DVH24_003017, DVH24_004191, DVH24_004192, DVH24_004193, DVH24_004196, DVH24_004195, DVH24_022878 -> Mixed, incl. Smooth Muscle Contraction, and Plant mobile domain
DVH24_007323, DVH24_018885, DVH24_012304, DVH24_006957, DVH24_034839, DVH24_004943, DVH24_003422, DVH24_003017, DVH24_004191, DVH24_004192, DVH24_004193, DVH24_004196, DVH24_004195 -> Smooth Muscle Contraction, and Plant mobile domain
DVH24_012567, DVH24_004855, DVH24_005175, DVH24_000083, DVH24_013612 -> Mixed, incl. rRNA biogenesis protein Rrp5, and Periodic tryptophan protein 2
